Riboflavin metabolism in Paracoccus tibetensis CGMCC 1 8925
Subsystem of EMBL GEMs Paracoccus tibetensis CGMCC 1 8925, a genome-scale metabolic model of Paracoccus tibetensis CGMCC 1 8925. It holds 3 reactions and 4 genes.
The model file names no subsystems; reactions are grouped by the subsystem or pathway that their identifiers have in BiGG, VMH, KEGG or MetaCyc, so a group may be only a fragment of its pathway.

reaction | equation | compartment | EC | gene rule | PMID
ACP1_FMN: ACP1 FMN | FMN + H2O => Phosphate + Riboflavin | cytosol | 3.1.3.2 | WP_090740618.1 | -
GTPCII: GTP cyclohydrolase II | GTP + 3 H2O => Formate + 2 H+ + Diphosphate + 2 5 Diamino 6 hydroxy 4 5 phosphoribosylamino pyrimidine | cytosol | - | WP_090740788.1 or WP_090748485.1 | -
DHPPDA: Diaminohydroxyphosphoribosylaminopyrimidine deaminase | H+ + H2O + 2 5 Diamino 6 hydroxy 4 5 phosphoribosylamino pyrimidine => 5-Amino-6-(5'-phosphoribosylamino)uracil + Ammonium | cytosol | - | WP_090747537.1 | -

Genes: WP_090740618.1, WP_090747537.1, WP_090740788.1, WP_090748485.1